Lipoprotein biosynthesis (diacylglyceryl transfer) in Mesobaculum littorinae

Class: Protein modification. Proteins placed by automatic annotation (unreviewed entries).

Member: phosphatidylglycerol--prolipoprotein diacylglyceryl transferase (EC 2.5.1.145). Genes: lgt (EKE94_00160, A0A438AKP0)
  L-cysteinyl-[prolipoprotein] + a 1,2-diacyl-sn-glycero-3-phospho-(1'-sn-glycerol) = an S-1,2-diacyl-sn-glyceryl-L-cysteinyl-[prolipoprotein] + sn-glycerol 1-phosphate + H(+) [RHEA:56712]
